# Cadherin signaling - Puccinia triticina (wheat leaf rust)
KEGG pathway ptrc04519
Organism: Puccinia triticina (wheat leaf rust) (Eukaryotes > Fungi > Basidiomycetes > Pucciniomycetes)
Derived from the reference map by orthology, which does not show that the pathway is active here.

Interactions and regulation (reference wiring, genes placed by orthology):
- PtA15_11A509 [ARPC5] group (PtA15_11A509 [ARPC5], PtA15_12A469 [ARPC4], PtA15_5A356 [ARPC3], PtA15_5A596 [ARPC3], PtA15_2A820 [ARPC1A_B], PtA15_8A33 [ARPC1A_B], PtA15_15A325 [ACTR3], PtA15_2A822 [ACTR2], PtA15_6A900 [ARPC2]) activates PtA15_15A172 [ACTB_G1]/PtA15_15A179 [ACTB_G1].

Genes:
- PtA15_7A612: uncharacterized protein [K04393]
- PtA15_3A767: uncharacterized protein [K07861]
- PtA15_6A4: uncharacterized protein [K04513]
- PtA15_10A394: uncharacterized protein [K03083; EC 2.7.11.26]
- PtA15_16A244: uncharacterized protein [K03083; EC 2.7.11.26]
- PtA15_16A42: uncharacterized protein [K03083; EC 2.7.11.26]
- PtA15_4A701: uncharacterized protein [K03083; EC 2.7.11.26]
- PtA15_6A277: uncharacterized protein [K03083; EC 2.7.11.26]
- PtA15_10A660: uncharacterized protein [K06685]
- PtA15_1A521: uncharacterized protein [K06685]
- PtA15_15A172: actin [K05692]
- PtA15_15A179: actin family protein [K05692]
- PtA15_16A396: uncharacterized protein [K07827]
- PtA15_1A811: uncharacterized protein [K07827]
- PtA15_16A120: uncharacterized protein [K04371; EC 2.7.11.24]
- PtA15_2A191: uncharacterized protein [K04371; EC 2.7.11.24]
- PtA15_2A355: uncharacterized protein [K04371; EC 2.7.11.24]
- PtA15_4A512: uncharacterized protein [K06630]
- PtA15_5A738: uncharacterized protein [K06630]
- PtA15_2A822: uncharacterized protein [K17260]
- PtA15_15A325: uncharacterized protein [K18584]
- PtA15_2A820: uncharacterized protein [K05757]
- PtA15_8A33: uncharacterized protein [K05757]
- PtA15_6A900: uncharacterized protein [K05758]
- PtA15_5A356: uncharacterized protein [K05756]
- PtA15_5A596: uncharacterized protein [K05756]
- PtA15_12A469: uncharacterized protein [K05755]
- PtA15_11A509: uncharacterized protein [K05754]
- PtA15_2A897: uncharacterized protein [K06269; EC 3.1.3.16]
- PtA15_4A336: uncharacterized protein [K06269; EC 3.1.3.16]
- PtA15_11A670: uncharacterized protein [K04441; EC 2.7.11.24]
- PtA15_1A368: uncharacterized protein [K10356]
